# Coenzyme metabolism > prenylquinone biosynthesis > accessory protein activities > accessory protein (COQ4)

Organism: Cardamine hirsuta
Source: MapMan bin assignment (PLAZA 5.0)

Genes assigned to this bin (1):
- CARHR146010

Identifier: 7.8.5.1
Parent bin: Coenzyme metabolism > prenylquinone biosynthesis > accessory protein activities
